Keratinization

Organism: Bos taurus
Source: Reactome R-BTA-6805567; GO: keratinization (GO:0031424)

Inferred computationally, by protein orthology, from the curated human pathway; names of forms and residue numbers follow that pathway's proteins.

Parent pathway: Developmental Biology
Sub-pathways:
- Formation of the cornified envelope

PMID: 15797458, 8689554, 16831889, 18461349, 18386043

Steps in order:

Step 1. Keratin type I binds keratin type II
Inputs: Keratin type II + Keratin type I
Outputs: Keratin heterodimer
Takes place in: cytosol
Where:
  Keratin type II = any of Keratin type II, epithelial, Keratin type II, hair follicle specific, Keratin type II, hair specific
  Keratin type II, epithelial = any of KRT1, KRT2, KRT3, KRT4, KRT5, Homologues of KRT6A, F1MKE7, KRT7, LOC515823, KRT77, KRT78, KRT79, KRT80
  Homologues of KRT6A = any of F1MKE7, KRT6A
  Keratin type II, hair follicle specific = any of KRT72, KRT73, KRT74, KRT75
  Keratin type II, hair specific = any of Homologues of KRT81, KRT82, KRT81(1-493), KRT84, KRT85, Homologues of KRT86
  Homologues of KRT81 = any of KRT81 (LOC787600), KRT83(1-505), KRT86(1-505), LOC507184(1-505), KRT81(1-505)
  Homologues of KRT86 = any of KRT86 (LOC787600), KRT83(1-486), KRT86(1-486), LOC507184(1-486), KRT81(1-486)
  Keratin type I = any of Keratin type I, epithelial, Keratin type I, hair follicle specific, Keratin type I, hair specific
  Keratin type I, epithelial = any of KRT9, KRT10, KRT12 (KRT17), KRT13, KRT14, KRT15, G3X7W8, KRT17, KRT18, KRT19, KRT20, KRT23, KRT24
  Keratin type I, hair follicle specific = any of KRT25, KRT26, KRT27, KRT28
  Keratin type I, hair specific = any of Homologues of KRT31, KRT32, Homologues of KRT33A, Homologues of KRT34, KRT35 (KRT36), KRT36(1-467), KRT37(1-449), Homologues of KRT38, KRT39, KRT40
  Homologues of KRT31 = any of KRT36(1-416), KRT31(1-416)
  Homologues of KRT33A = any of KRT36(1-404), KRT33B (KRT31), KRT33A(1-404), KRT31(1-404)
  Homologues of KRT34 = any of KRT36(1-394), KRT34 (KRT31), KRT33A(1-394), KRT31(1-394)
  Homologues of KRT38 = any of A0A3Q1LV22, KRT37(1-456)
  Keratin heterodimer = complex of Keratin type II, Keratin type I
PMID: 1691189, 16609152, 2414304, 6191871, 11792552, 13025480, 22705788, 1692836, 2445997, 19422428, 6196784, 7525737, 1383231, 1691188, 2580517, 1694855
Leads to: step 2

Step 2. Keratin type I/type II heterodimers form tetramers
Inputs: 2 Keratin heterodimer
Outputs: Keratin tetramer
Takes place in: cytosol
Where:
  Keratin tetramer = complex of 2 Keratin heterodimer
PMID: 6194161, 11495907, 17551517, 9468612, 1691188, 15767464, 6208369, 15189158
Leads to: step 3, step 4

Step 3. Keratin tetramers bind to form unit length filaments
Inputs: 8 Keratin tetramer
Outputs: Keratin unit length filament
Takes place in: cytosol
Where:
  Keratin unit length filament = complex of 8 Keratin tetramer
PMID: 1725489, 11495907, 12064936, 1691188, 17521629
Leads to: step 4

Step 4. Keratin filament formation
Inputs: Keratin filament units
Outputs: Keratin filament
Takes place in: cytosol
Where:
  Keratin filament units = any of Keratin tetramer, Keratin unit length filament
PMID: 11809846, 6194161, 9468612, 17434482
Leads to: step 5

Step 5. Formation of tonofilament bundles
Inputs: Keratin filament
Outputs: Keratin tonofilament
Takes place in: cytosol
PMID: 24138853, 12784059, 15373777, 17434482, 26905642
Leads to: step 7, step 6

Step 6. Formation of hair keratin fibres
Inputs: Keratin tonofilament + KAPs
Outputs: Keratin tonofilament:Keratin associated proteins polymer
Takes place in: cytosol
Where:
  KAPs = any of KRTAP1s, Homologues of KRTAP2-1, KRTAP3s, KRTAP4s, KRTAP6s, KRTAP8-1, KRTAP9s, KRTAP10s, KRTAP11-1, KRTAP12s, KRTAP13-3 homologue E1B9G9, KRTAP16-1, KRTAP19s, KRTAP24-1, Homologues of KRTAP26-1, KRTAP27-1, Homologues of KRTAP29-1
  KRTAP1s = any of Homologues of KRTAP1-1, Homologues of KRTAP1-3, Homologues of KRTAP1-4, Homologues of KRTAP1-5
  Homologues of KRTAP1-1 = any of KRTAP1-1, KRTAP1-1 homologue E1BIW5
  Homologues of KRTAP1-3 = any of KRTAP1-3, KRTAP1-1, KRTAP1-3 homologue E1BIW5
  Homologues of KRTAP1-4 = any of KRTAP1-4, KRTAP1-1, KRTAP1-4 homologue E1BIW5
  Homologues of KRTAP1-5 = any of KRTAP1-5, KRTAP1-1, KRTAP1-5 homologue E1BIW5
  Homologues of KRTAP2-1 = any of LOC618938, LOC787225 (KRTAP2-1)
  KRTAP3s = any of KRTAP3-1, Homologues of KRTAP3-2
  Homologues of KRTAP3-2 = any of LOC100294937, KRTAP3-3
  KRTAP4s = any of KRTAP4-1, Homologues of KRTAP4-11, Homologues of KRTAP4-2, Homologues of KRTAP4-4, Homologues of KRTAP4-5, Homologues of KRTAP4-7, Homologues of KRTAP4-8, Homologues of KRTAP4-9
  Homologues of KRTAP4-11 = any of LOC100141108, A0A3Q1LQD4, LOC787051, LOC132343073, A0A3Q1N1W4, A0A3Q1N892, LOC132343074, KRTAP4-7, KRTAP4-11 homologue E1BMY6, KRTAP4-11 homologue E1BMY7
  Homologues of KRTAP4-2 = any of KRTAP4-2 (LOC100141108), KRTAP4-2, KRTAP4-2 (LOC787051), KRTAP4-2 (LOC132343073), KRTAP4-2 (LOC132343074), KRTAP4-7, KRTAP4-2 homologue E1BMY6, KRTAP4-2 homologue E1BMY7
  Homologues of KRTAP4-4 = any of KRTAP4-4 (LOC100141108), KRTAP4-4, KRTAP4-4 (LOC787051), KRTAP4-4 (LOC132343073), KRTAP4-4 (LOC132343074), KRTAP4-7, KRTAP4-4 homologue E1BMY6, KRTAP4-4 homologue E1BMY7
  Homologues of KRTAP4-5 = any of KRTAP4-5 (LOC100141108), KRTAP4-5, KRTAP4-5 (LOC787051), KRTAP4-5 (LOC132343073), KRTAP4-5 (LOC132343074), KRTAP4-7, KRTAP4-5 homologue E1BMY6, KRTAP4-5 homologue E1BMY7
  Homologues of KRTAP4-7 = any of KRTAP4-7 (LOC100141108), KRTAP4-7, KRTAP4-7 (LOC787051), KRTAP4-7 (LOC132343074), KRTAP4-7 homologue E1BMY6, KRTAP4-7 homologue E1BMY7
  Homologues of KRTAP4-8 = any of KRTAP4-8 (LOC100141108), KRTAP4-8, KRTAP4-8 (LOC787051), KRTAP4-8 (LOC132343073), KRTAP4-8 (LOC132343074), KRTAP4-7, KRTAP4-8 homologue E1BMY6, KRTAP4-8 homologue E1BMY7
  Homologues of KRTAP4-9 = any of KRTAP4-9 (LOC100141108), KRTAP4-9, KRTAP4-9 (LOC787051), KRTAP4-9 (LOC132343073), KRTAP4-9 (LOC132343074), KRTAP4-7, KRTAP4-9 homologue E1BMY6, KRTAP4-9 homologue E1BMY7
  KRTAP6s = any of KRTAP6-1, Homologues of KRTAP6-2, Homologues of KRTAP6-3
  Homologues of KRTAP6-2 = any of KRTAP6-2 (LOC618359), KRTAP6-2
  Homologues of KRTAP6-3 = any of KRTAP6-3 (LOC618359), KRTAP6-3
  KRTAP9s = any of Homologues of KRTAP9-1, Homologues of KRTAP9-2, Homologues of KRTAP9-3, Homologues of KRTAP9-4, Homologues of KRTAP9-6, Homologues of KRTAP9-7, Homologues of KRTAP9-8
  Homologues of KRTAP9-1 = any of KRTAP9-1 (LOC100847371), KRTAP9-1, KRTAP9-1 (LOC112442669), LOC112442669(1-250), KRTAP9-1 homologue F1N3V7
  Homologues of KRTAP9-2 = any of KRTAP9-2, KRTAP9-2 (LOC112442669), LOC112442669(1-174), KRTAP9-2 homologue F1N3V7
  Homologues of KRTAP9-3 = any of KRTAP9-3 (LOC100847371), KRTAP9-3, KRTAP9-3 (LOC112442669), LOC112442669(1-159), KRTAP9-3 homologue F1N3V7
  Homologues of KRTAP9-4 = any of KRTAP9-4 (LOC100847371), KRTAP9-4, KRTAP9-4 (LOC112442669), LOC112442669(1-154), KRTAP9-4 homologue F1N3V7
  Homologues of KRTAP9-6 = any of KRTAP9-6 (LOC100847371), KRTAP9-6, KRTAP9-6 (LOC112442669), LOC112442669(1-160), KRTAP9-6 homologue F1N3V7
  Homologues of KRTAP9-7 = any of KRTAP9-7 (LOC100847371), KRTAP9-7, KRTAP9-7 (LOC112442669), LOC112442669(1-169), KRTAP9-7 homologue F1N3V7
  Homologues of KRTAP9-8 = any of KRTAP9-3, KRTAP9-3 (LOC112442669), LOC112442669(1-159), KRTAP9-3 homologue F1N3V7
  KRTAP10s = any of KRTAP10-1, Homologues of KRTAP10-10, Homologues of KRTAP10-11, Homologues of KRTAP10-12, Homologues of KRTAP10-2, Homologues of KRTAP10-3, Homologues of KRTAP10-4, Homologues of KRTAP10-5, Homologues of KRTAP10-6, Homologues of KRTAP10-7, Homologues of KRTAP10-8, Homologues of KRTAP10-9
  Homologues of KRTAP10-10 = any of A0A3Q1LK19(1-251), A0A3Q1LNZ0(1-251), A0A3Q1LUM3(1-251), A0A3Q1LYD7(1-251), A0A3Q1MEE6(1-251), KRTAP10-8, LOC100300014(1-251)
  Homologues of KRTAP10-11 = any of A0A3Q1LK19(1-298), A0A3Q1LNZ0(1-298), A0A3Q1LUM3(1-298), A0A3Q1LYD7(1-298), A0A3Q1MEE6(1-298), KRTAP10-8, LOC100300014(1-298)
  Homologues of KRTAP10-12 = any of A0A3Q1LK19(1-245), A0A3Q1LNZ0(1-245), A0A3Q1LUM3(1-245), A0A3Q1LYD7(1-245), A0A3Q1MEE6(1-245), KRTAP10-8, LOC100300014(1-245)
  Homologues of KRTAP10-2 = any of KRTAP10-2, KRTAP10-8, LOC100300014(1-255)
  Homologues of KRTAP10-3 = any of KRTAP10-3, KRTAP10-8, LOC100300014(1-221)
  Homologues of KRTAP10-4 = any of KRTAP10-4, KRTAP10-8, LOC100300014(1-401)
  Homologues of KRTAP10-5 = any of KRTAP10-5, KRTAP10-8, LOC100300014(1-271)
  Homologues of KRTAP10-6 = any of KRTAP10-6, KRTAP10-8, LOC100300014(1-365)
  Homologues of KRTAP10-7 = any of KRTAP10-7, KRTAP10-8, LOC100300014(1-370)
  Homologues of KRTAP10-8 = any of KRTAP10-8, LOC100300014(1-259)
  Homologues of KRTAP10-9 = any of KRTAP10-9, KRTAP10-8, LOC100300014(1-292)
  KRTAP12s = any of KRTAP12-1 homologue G3MWP0, Homologues of KRTAP12-2, Homologues of KRTAP12-3, Homologues of KRTAP12-4
  Homologues of KRTAP12-2 = any of KRTAP12-2 homologue G3MWP0, KRTAP12-2 homologue G3N2U6, KRTAP12-2
  Homologues of KRTAP12-3 = any of KRTAP12-1 homologue G3MWP0, KRTAP12-3 homologue G3N2U6, KRTAP12-2
  Homologues of KRTAP12-4 = any of KRTAP12-4 homologue G3MWP0, KRTAP12-4 homologue G3N2U6, KRTAP12-2
  KRTAP19s = any of Homologues of KRTAP19-1, Homologues of KRTAP19-3, KRTAP19-4, Homologues of KRTAP19-5, KRTAP19-6, Homologues of KRTAP19-7
  Homologues of KRTAP19-1 = any of KRTAP19-1
  Homologues of KRTAP19-3 = any of KRTAP19-3
  Homologues of KRTAP19-5 = any of KRTAP19-5
  Homologues of KRTAP19-7 = any of KRTAP19-7
  Homologues of KRTAP26-1 = any of KRTAP26-1 homologue G3MWP0, KRTAP26-1 homologue G3N2U6, KRTAP12-2
  Homologues of KRTAP29-1 = any of KRTAP29-1
PMID: 25208914, 16382671, 18721477, 16446289, 27240405, 20732426, 1714783, 10845237, 11279113, 25621895

Step 7. Keratin filaments bind cell-cell adhesion complexes
Inputs: Keratin tonofilament [cytosol] + Desmosome [plasma membrane]
Outputs: Keratin tonofilament:Desmosome [plasma membrane]
Where:
  Desmosome = complex of DSP, JUP, Desmocolins, Plakophilins, Desmogelins
  Desmocolins = any of DSC1, DSC2, DSC3
  Plakophilins = any of PKP1(1-747), A0A3Q1M2G3, A0A3Q1MSI5, PKP4
  Desmogelins = any of DSG1, F1MFC2, DSG3, DSG4
  Keratin tonofilament:Desmosome = complex of Keratin tonofilament, Desmosome
PMID: 1748816, 26763440, 21989576, 21464301, 10564650, 15803139, 12485422, 24641511, 23481192, 8769422, 17141479, 11279026, 12366696

Members (sub-pathways included) (135): A0A3Q1LK19, A0A3Q1LNZ0, A0A3Q1LPJ2, A0A3Q1LQ46, A0A3Q1LQD4, A0A3Q1LRY2, A0A3Q1LUM3, A0A3Q1LUR9, A0A3Q1LV22, A0A3Q1LY72, A0A3Q1LYD7, A0A3Q1M0F6, A0A3Q1M2G3, A0A3Q1M5Z5, A0A3Q1MB50, A0A3Q1MEE6, A0A3Q1MH22, A0A3Q1MLT3, A0A3Q1MSI5, A0A3Q1MWC2, A0A3Q1N0A2, A0A3Q1N0M4, A0A3Q1N1W4, A0A3Q1N374, A0A3Q1N892, A0A3Q1NHC3, CASP14, CDSN, CELA2, DSC1, DSC2, DSC3, DSG1, DSG3, DSG4, DSP, E1B9G9, E1BIW5, E1BMY6, E1BMY7, EVPL, F1MFC2, F1MKE7, F1N3V7, F1N608, G3MWP0, G3MZJ9, G3N2U6, G3X7W8, JUP, KLK12, KLK13, KLK14, KLK5, KLK8, KRT1, KRT10, KRT13, KRT14, KRT15, KRT17, KRT18, KRT19, KRT2, KRT20, KRT23, KRT24, KRT25, KRT26, KRT27, KRT28, KRT3, KRT31, KRT32, KRT33A, KRT36, KRT37, KRT39, KRT4, KRT40, KRT5, KRT6A, KRT7, KRT72, KRT73, KRT74, KRT75, KRT77, KRT78, KRT79, KRT80, KRT81, KRT82, KRT83, KRT84, KRT85, KRT86, KRT9, KRTAP1-1, KRTAP10-8, KRTAP11-1, KRTAP12-2, KRTAP2-1, KRTAP24-1, KRTAP27-1, KRTAP3-1, KRTAP3-3, KRTAP4-7, KRTAP8-1, LIPJ, LIPK, LIPM, LIPN, LOC100141108, LOC100294937, LOC100300014, LOC100847371, LOC112442669, LOC132343073, LOC132343074, LOC507184, LOC515823, LOC618359, LOC618938, LOC787051, LOC787600, PKP1, PKP4, PPL, RPTN, SPINK5, SPINK6, SPINK9, TCHH, TGM1